Trehalose biosynthesis in Epidermidibacterium keratini

Class: Glycan biosynthesis. Proteins placed by automatic annotation (unreviewed entries).

Member: trehalose-phosphatase (EC 3.1.3.12). Genes: otsB (EK0264_18970, A0A7L4YUY3)
  alpha,alpha-trehalose 6-phosphate + H2O = alpha,alpha-trehalose + phosphate [RHEA:23420]
